Hydrogen sulfide biosynthesis in Pseudolabrys taiwanensis

Class: Sulfur metabolism. Proteins placed by automatic annotation (unreviewed entries).

Sub-pathway: sulfite from sulfate
Step 1 of 3: sulfate adenylyltransferase (EC 2.7.7.4). Genes: cysD (DW352_00215, A0A345ZQ82)
  sulfate + ATP + H(+) = adenosine 5'-phosphosulfate + diphosphate [RHEA:18133]
Step 1 of 3: sulfate adenylyltransferase (EC 2.7.7.4); adenylyl-sulfate kinase (EC 2.7.1.25). Genes: cysC (DW352_00220, A0A345ZQ83)
  sulfate + ATP + H(+) = adenosine 5'-phosphosulfate + diphosphate [RHEA:18133]
  adenosine 5'-phosphosulfate + ATP = 3'-phosphoadenylyl sulfate + ADP + H(+) [RHEA:24152]

Sub-pathway: hydrogen sulfide from sulfite (NADPH route)
Step 1 of 1: assimilatory sulfite reductase (NADPH) (EC 1.8.1.2). Genes: cysI (DW352_26140, A0A346A4Y8)
  hydrogen sulfide + 3 NADP(+) + 3 H2O = sulfite + 3 NADPH + 4 H(+) [RHEA:13801]
